16bestgem Pylaiella littoralis: fatty acid beta-oxidation (peroxisome, yeast)
Organism: Pylaiella littoralis
3 reactions and 14 genes.

1. 2,3,4-saturated fatty acyl-CoA synthetase (ACYLCOASYN-RXN)
   a 2,3,4-saturated fatty acid + CoA + ATP => a 2,3,4-saturated fatty acyl CoA + diphosphate + AMP  (cytosol)
   Genes: (P_littoralis_Contig279_20_8) or (P_littoralis_Contig279_13_1) or (P_littoralis_Contig407_21_4) or (P_littoralis_Contig279_20_8 and P_littoralis_Contig279_13_1) or (P_littoralis_Contig417_45_1 and P_littoralis_Contig224_30_1) or (P_littoralis_Contig417_45_1) or (P_littoralis_Contig650_21_4)

2. acyl-CoA oxidase (octadecanoyl-CoA), peroxisomal (RXN-11026)
   a 2,3,4-saturated fatty acyl CoA + dioxygen => a (2E)-2-enoyl-CoA + hydrogen peroxide  (cytosol)
   Genes: (P_littoralis_Contig1406_5_1) or (P_littoralis_Contig34_12_4) or (P_littoralis_Contig307_23_2) or (P_littoralis_Contig13_185_2)

3. acetyl-CoA C-acyltransferase (KETOACYLCOATHIOL-RXN)
   a 2,3,4-saturated 3-oxoacyl-CoA + CoA => a 2,3,4-saturated fatty acyl CoA + acetyl-CoA  (cytosol)
   Genes: (P_littoralis_Contig71_67_1) or (P_littoralis_Contig209_10_1) or (P_littoralis_Contig1406_5_1) or (P_littoralis_Contig308_5_4) or (P_littoralis_Contig153_4_4)

Genes: P_littoralis_Contig279_20_8, P_littoralis_Contig279_13_1, P_littoralis_Contig407_21_4, P_littoralis_Contig417_45_1, P_littoralis_Contig224_30_1, P_littoralis_Contig650_21_4, P_littoralis_Contig71_67_1, P_littoralis_Contig209_10_1, P_littoralis_Contig1406_5_1, P_littoralis_Contig308_5_4, P_littoralis_Contig153_4_4, P_littoralis_Contig34_12_4, P_littoralis_Contig307_23_2, P_littoralis_Contig13_185_2